A KEGG organism pathway
Organism: Baekduia soli (Prokaryotes > Bacteria > Actinomycetota > Baekduia)
Projected from a reference pathway through KEGG orthologs, so not all of it need apply to this organism.

Reaction sequence 1:
1. 5-Amino-6-(1-D-ribitylamino)uracil => 5-Amino-5-(4-hydroxybenzyl)-6-(D-ribitylimino)-5,6-dihydrouracil. 5-Amino-6-(1-D-ribitylamino)uracil + L-Tyrosine + S-Adenosyl-L-methionine <=> 5-Amino-5-(4-hydroxybenzyl)-6-(D-ribitylimino)-5,6-dihydrouracil + Iminoglycine + L-Methionine + 5'-Deoxyadenosine (R12161, EC 2.5.1.147). Catalysed by FO synthase: cofH (FSW04_11700).
2. 5-Amino-5-(4-hydroxybenzyl)-6-(D-ribitylimino)-5,6-dihydrouracil => 7,8-Didemethyl-8-hydroxy-5-deazariboflavin. 5-Amino-5-(4-hydroxybenzyl)-6-(D-ribitylimino)-5,6-dihydrouracil + S-Adenosyl-L-methionine <=> 7,8-Didemethyl-8-hydroxy-5-deazariboflavin + Ammonia + L-Methionine + 5'-Deoxyadenosine (R12162, EC 4.3.1.32). Catalysed by FO synthase: cofH.
3. New starting compound: (2S)-2-Phospholactate => (2S)-Lactyl-2-diphospho-5'-guanosine. (2S)-2-Phospholactate + GTP <=> (2S)-Lactyl-2-diphospho-5'-guanosine + Diphosphate (R09397, EC 2.7.7.68). Catalysed by 2-phospho-L-lactate/phosphoenolpyruvate guanylyltransferase: cofC (FSW04_11715).
4. (2S)-Lactyl-2-diphospho-5'-guanosine + 7,8-Didemethyl-8-hydroxy-5-deazariboflavin => Coenzyme F420-0. 7,8-Didemethyl-8-hydroxy-5-deazariboflavin + (2S)-Lactyl-2-diphospho-5'-guanosine <=> Coenzyme F420-0 + GMP (R09398, EC 2.7.8.28). Catalysed by LPPG:FO 2-phospho-L-lactate transferase: FSW04_11720.
5. Coenzyme F420-0 => Coenzyme F420-1. Coenzyme F420-0 + GTP + L-Glutamate <=> Coenzyme F420-1 + GDP + Orthophosphate (R09399, EC 6.3.2.31). Catalysed by coenzyme F420-0:L-glutamate ligase / coenzyme F420-1:gamma-L-glutamate ligase: cofE (FSW04_11710).
6. Coenzyme F420-1 => Coenzyme F420. Coenzyme F420-1 + GTP + L-Glutamate <=> Coenzyme F420 + GDP + Orthophosphate (R09400, EC 6.3.2.34). Catalysed by coenzyme F420-0:L-glutamate ligase / coenzyme F420-1:gamma-L-glutamate ligase: cofE.

Reaction sequence 2 (genes listed for only part of it):
1. Glycine => L-Serine. 5,10-Methylenetetrahydrofolate + Glycine + H2O <=> Tetrahydrofolate + L-Serine (R00945, EC 2.1.2.1). Catalysed by glycine hydroxymethyltransferase: FSW04_09105.
2. L-Serine => Hydroxypyruvate. Reaction R00588. No gene is listed for this step.
3. Hydroxypyruvate => D-Glycerate. D-Glycerate + NAD+ <=> Hydroxypyruvate + NADH + H+ (R01388, EC 1.1.1.29). Catalysed by glycerate dehydrogenase: FSW04_07285.
4. D-Glycerate => 2-Phospho-D-glycerate. Reaction R08572. No gene is listed for this step.
5. 2-Phospho-D-glycerate <=> Phosphoenolpyruvate. 2-Phospho-D-glycerate <=> Phosphoenolpyruvate + H2O (R00658, EC 4.2.1.11). Catalysed by enolase 1/2/3: FSW04_07875.
6. Phosphoenolpyruvate => Oxaloacetate. Reaction R00345. No gene is listed for this step.
7. Oxaloacetate => (S)-Malate. (S)-Malate + NAD+ <=> Oxaloacetate + NADH + H+ (R00342, EC 1.1.1.37). Catalysed by malate dehydrogenase: FSW04_07655.
8. (S)-Malate => L-Malyl-CoA. Reaction R01256. No gene is listed for this step.
9. L-Malyl-CoA => Glyoxylate. L-Malyl-CoA <=> Acetyl-CoA + Glyoxylate (R00473, EC 4.1.3.24). Catalysed by malyl-CoA/(S)-citramalyl-CoA lyase: FSW04_11520.
10. Glyoxylate => Glycine. Reaction R00588. No gene is listed for this step.

Reaction sequence 3 (genes listed for only part of it):
1. 3-Phospho-D-glycerate => 3-Phosphonooxypyruvate. 3-Phospho-D-glycerate + NAD+ <=> 3-Phosphonooxypyruvate + NADH + H+ (R01513, EC 1.1.1.95). Catalysed by D-3-phosphoglycerate dehydrogenase / 2-oxoglutarate reductase: FSW04_19355, FSW04_15690, FSW04_24540.
2. 3-Phosphonooxypyruvate => O-Phospho-L-serine. O-Phospho-L-serine + 2-Oxoglutarate <=> 3-Phosphonooxypyruvate + L-Glutamate (R04173, EC 2.6.1.52). Catalysed by phosphoserine aminotransferase: FSW04_15685.
3. O-Phospho-L-serine => L-Serine. Reaction R00582. No gene is listed for this step.

Further reactions:
5,10-Methylenetetrahydromethanopterin => 5-Methyl-5,6,7,8-tetrahydromethanopterin. 5,10-Methylenetetrahydromethanopterin + Reduced coenzyme F420 <=> 5-Methyl-5,6,7,8-tetrahydromethanopterin + Coenzyme F420 (R04464, EC 1.5.98.2). Catalysed by 5,10-methylenetetrahydromethanopterin reductase: FSW04_00070, FSW04_23130.
Acetate <=> Acetyl phosphate. ATP + Acetate <=> ADP + Acetyl phosphate (R00315, EC 2.7.2.1). Catalysed by acetate kinase: FSW04_21230.
Acetate <=> Acetyl-CoA. ATP + Acetate + CoA <=> AMP + Diphosphate + Acetyl-CoA (R00235, EC 6.2.1.1). Catalysed by acetyl-CoA synthetase: acs (FSW04_06020), FSW04_06030, acsA (FSW04_14870), FSW04_11095, FSW04_11395.
Phosphoenolpyruvate => (2R)-O-Phospho-3-sulfolactate. (2R)-O-Phospho-3-sulfolactate <=> Sulfite + Phosphoenolpyruvate (R07476, EC 4.4.1.19). Catalysed by phosphosulfolactate synthase: FSW04_04285.
(2R)-3-Sulfolactate => 3-Sulfopyruvate. (2R)-3-Sulfolactate + NAD+ <=> 3-Sulfopyruvate + NADH + H+ (R07136, EC 1.1.1.37). Catalysed by malate dehydrogenase: FSW04_07655.
Glycerone phosphate <=> D-Fructose 1,6-bisphosphate. D-Fructose 1,6-bisphosphate <=> Glycerone phosphate + D-Glyceraldehyde 3-phosphate (R01068, EC 4.1.2.13). Catalysed by fructose 1,6-bisphosphate aldolase/phosphatase: FSW04_12465; fructose-bisphosphate aldolase, class I: FSW04_07915.
D-Fructose 1,6-bisphosphate => D-Fructose 6-phosphate. D-Fructose 1,6-bisphosphate + H2O <=> D-Fructose 6-phosphate + Orthophosphate (R00762, EC 3.1.3.11). Catalysed by fructose 1,6-bisphosphate aldolase/phosphatase: FSW04_12465; fructose-1,6-bisphosphatase II: glpX (FSW04_08830).
D-Fructose 6-phosphate => D-Fructose 1,6-bisphosphate. ATP + D-Fructose 6-phosphate <=> ADP + D-Fructose 1,6-bisphosphate (R00756, EC 2.7.1.11). Catalysed by ATP-dependent phosphofructokinase / diphosphate-dependent phosphofructokinase: FSW04_05315.
L-Serine => 5,10-Methylenetetrahydromethanopterin. L-Serine + 5,6,7,8-Tetrahydromethanopterin <=> 5,10-Methylenetetrahydromethanopterin + Glycine + H2O (R09099, EC 2.1.2.1). Catalysed by glycine hydroxymethyltransferase: FSW04_09105.
2-Phospho-D-glycerate <=> 3-Phospho-D-glycerate (R01518, EC 5.4.2.11, 5.4.2.12). Catalysed by 2,3-bisphosphoglycerate-independent phosphoglycerate mutase: FSW04_10020; 2,3-bisphosphoglycerate-dependent phosphoglycerate mutase: FSW04_04290; 2,3-bisphosphoglycerate-independent phosphoglycerate mutase: FSW04_05135.
Phosphoenolpyruvate => Enolpyruvoyl-2-diphospho-5'-guanosine. Phosphoenolpyruvate + GTP <=> Enolpyruvoyl-2-diphospho-5'-guanosine + Diphosphate (R12646, EC 2.7.7.105). Catalysed by 2-phospho-L-lactate/phosphoenolpyruvate guanylyltransferase: cofC.
Enolpyruvoyl-2-diphospho-5'-guanosine + 7,8-Didemethyl-8-hydroxy-5-deazariboflavin => Dehydro coenzyme F420-0. Enolpyruvoyl-2-diphospho-5'-guanosine + 7,8-Didemethyl-8-hydroxy-5-deazariboflavin <=> GMP + Dehydro coenzyme F420-0 (R12648, EC 2.7.8.28). Catalysed by LPPG:FO 2-phospho-L-lactate transferase: FSW04_11720.
Formate => CO2. Formate + NAD+ <=> H+ + CO2 + NADH (R00519, EC 1.17.1.9). Catalysed by formate dehydrogenase major subunit: FSW04_18295, FSW04_07390, FSW04_12415; formate dehydrogenase iron-sulfur subunit: FSW04_12410, FSW04_18290; formate dehydrogenase subunit gamma: FSW04_11115.
S-(Hydroxymethyl)glutathione => S-Formylglutathione. S-(Hydroxymethyl)glutathione + NAD+ <=> S-Formylglutathione + NADH + H+ (R06983, EC 1.1.1.284). Catalysed by S-(hydroxymethyl)glutathione dehydrogenase / alcohol dehydrogenase: FSW04_07680.

Compounds on the reference map, across all species:
CO2; Pyruvate; Acetyl-CoA; Acetate; Oxaloacetate; Glycine; Glyoxylate; Formate; L-Serine; Formaldehyde; Phosphoenolpyruvate; L-Tyrosine; D-Fructose 6-phosphate; Tetrahydrofolate; Glycerone phosphate; D-Glyceraldehyde 3-phosphate; Methanol; 5,10-Methylenetetrahydrofolate; (S)-Malate; Hydroxypyruvate; Glycerone; 3-Phospho-D-glycerate; D-Ribulose 5-phosphate; Methylamine; Acetyl phosphate; D-Xylulose 5-phosphate; CO; D-Glycerate; 2-Oxoadipate; D-Fructose 1,6-bisphosphate; Tyramine; Dimethylamine; Trimethylamine; Sulfoacetaldehyde; 2-Phospho-D-glycerate; Methanofuran; Coenzyme F420; Formylmethanofuran; O-Phospho-L-serine; S-Formylglutathione; N-Methyl-L-glutamate; Reduced coenzyme F420; Trimethylamine N-oxide; 5,6,7,8-Tetrahydromethanopterin; 5-Formyl-5,6,7,8-tetrahydromethanopterin; Methane; 3-Phosphonooxypyruvate; Coenzyme M; 2-(Methylthio)ethanesulfonate; 5,10-Methenyltetrahydromethanopterin; L-Malyl-CoA; 5,10-Methylenetetrahydromethanopterin; 5-Methyl-5,6,7,8-tetrahydromethanopterin; Coenzyme B; 5-Amino-6-(1-D-ribitylamino)uracil; Coenzyme M 7-mercaptoheptanoylthreonine-phosphate heterodisulfide; 3-Sulfopyruvate; D-arabino-Hex-3-ulose 6-phosphate; (2R)-O-Phospho-3-sulfolactate; (2R)-3-Sulfolactate; S-(Hydroxymethyl)glutathione; (R)-(Homo)2-citrate; 2-Oxopimelate; 2-Oxosuberate; 7-Oxoheptanoic acid; 7-Mercaptoheptanoic acid; 7-Mercaptoheptanoylthreonine; (-)-threo-Iso(homo)2-citrate; (R)-(Homo)3-citrate; (-)-threo-Iso(homo)3-citrate; 5-Methyl-H4SPT; Tetrahydrosarcinapterin; Coenzyme F420-3; Coenzyme F420-1; Coenzyme F420-0; 7,8-Didemethyl-8-hydroxy-5-deazariboflavin; (2S)-Lactyl-2-diphospho-5'-guanosine; (2S)-2-Phospholactate; cis-(Homo)2-aconitate; cis-(Homo)3-aconitate; gamma-Glutamyltyramine; (5-Formylfuran-3-yl)methyl phosphate; [5-(Aminomethyl)furan-3-yl]methyl phosphate; [5-(Aminomethyl)furan-3-yl]methyl diphosphate; (4-{4-[2-(gamma-L-Glutamylamino)ethyl]phenoxymethyl}furan-2-yl)methanamine; 5-Amino-5-(4-hydroxybenzyl)-6-(D-ribitylimino)-5,6-dihydrouracil; Dehydro coenzyme F420-0; Enolpyruvoyl-2-diphospho-5'-guanosine

Name of this pathway: Methane metabolism - Baekduia soli
KEGG pathway bsol00680
Class: Metabolism > Energy metabolism

Methane is metabolized principally by methanotrophs and methanogens in the global carbon cycle. Methanotrophs consume methane as the only source of carbon, while methanogens produce methane as a metabolic byproduct. Methylotrophs, which are microorganisms that can obtain energy for growth by oxidizing one-carbon compounds, such as methanol and methane, are situated between methanotrophs and methanogens. Methanogens can obtain energy for growth by converting a limited number of substrates to methane under anaerobic conditions. Three types of methanogenic pathways are known: CO2 to methane, methanol to methane, and acetate to methane. Methanogens use 2-mercaptoethanesulfonate (CoM; coenzyme M) as the terminal methyl carrier in methanogenesis and have four enzymes for CoM biosynthesis. Coenzyme B-Coenzyme M heterodisulfide reductase (Hdr), requiring for the final reaction steps of methanogenic pathway, is divided into two types: cytoplasmic HdrABC in most methanogens and membrane-bound HdrED in Methanosarcina species. In methanotrophs and methyltrophs methane is oxidized to form formaldehyde, which is at the diverging point for further oxidation to CO2 for energy source and assimilation for biosynthesis. There are three pathways that convert formaldehyde to C2 or C3 compounds: serine pathway, ribulose monophosphate pathway, and xylulose monophosphate pathway. The first two pathways are found in prokaryotes and the third is found in yeast. As a special case of methylotrophs, various amines can be used as carbon sources in trimethylamine metabolism.

Related pathways:
Glycolysis / Gluconeogenesis; Pentose phosphate pathway; Glycine, serine and threonine metabolism; Lysine biosynthesis; Glyoxylate and dicarboxylate metabolism; Other carbon fixation pathways; Riboflavin metabolism; Folate biosynthesis; Nitrogen metabolism; Sulfur metabolism
